Coenzyme metabolism > tetrapyrrol biosynthesis > siroheme synthesis > sirohydrochlorin ferrochelatase
Ostreococcus lucimarinus, MapMan bin assignment (Mercator4 X4, Ensembl Plants 39)

Identifier: 7.12.3.2
Parent bin: Coenzyme metabolism > tetrapyrrol biosynthesis > siroheme synthesis

Genes assigned to this bin (1):
- OSTLU_7707 (hypothetical protein)
